MapMan bin: External stimuli response > light > UV-B light > transcriptional regulator (HY5)
Species: Schrenkiella parvula
Database: MapMan bin assignment (PLAZA 5.0)
Identifier: 26.1.3.2
Parent bin: External stimuli response > light > UV-B light

Genes assigned to this bin (4):
- Sp4g04910
- Sp2g22110
- Sp3g15740
- Sp6g32300
